Pathway: Fluorobenzoate degradation - Klebsiella grimontii
KEGG pathway kgr00364
Organism: Klebsiella grimontii (Prokaryotes > Bacteria > Enterobacteria > Klebsiella)
Projected from a reference pathway through KEGG orthologs, so not all of it need apply to this organism.
Class: Metabolism > Xenobiotics biodegradation and metabolism

Reactions:
* 2-Fluorobenzoate => 2-Fluorocyclohexadiene-cis,cis-1,2-diol-1-carboxylate. 2-Fluorobenzoate + NADH + H+ + Oxygen <=> 2-Fluorocyclohexadiene-cis,cis-1,2-diol-1-carboxylate + NAD+ (R08100, EC 1.14.12.10). Catalysed by benzoate/toluate 1,2-dioxygenase subunit alpha: JJJ10_14650; benzoate/toluate 1,2-dioxygenase subunit beta: benB (JJJ10_14645); benzoate/toluate 1,2-dioxygenase reductase component: JJJ10_14640.
* 2-Fluorobenzoate => 6-Fluorocyclohexadiene-cis,cis-1,2-diol-1-carboxylate. 2-Fluorobenzoate + NADH + H+ + Oxygen <=> 6-Fluorocyclohexadiene-cis,cis-1,2-diol-1-carboxylate + NAD+ (R08101, EC 1.14.12.10). Catalysed by benzoate/toluate 1,2-dioxygenase subunit alpha: JJJ10_14650; benzoate/toluate 1,2-dioxygenase subunit beta: benB; benzoate/toluate 1,2-dioxygenase reductase component: JJJ10_14640.
* 3-Fluorocatechol => 2-Fluoro-cis,cis-muconate. 3-Fluorocatechol + Oxygen <=> 2-Fluoro-cis,cis-muconate (R08114, EC 1.13.11.1). Catalysed by catechol 1,2-dioxygenase: catA (JJJ10_14655).
* 5-Fluoromuconolactone => 2-Maleylacetate. 5-Fluoromuconolactone + H2O <=> 2-Maleylacetate + Hydrofluoric acid (R08120, EC 3.1.1.45). Catalysed by carboxymethylenebutenolidase: JJJ10_26535.
* 4-Fluorocatechol => 3-Fluoro-cis,cis-muconate. 4-Fluorocatechol + Oxygen <=> 3-Fluoro-cis,cis-muconate (R08115, EC 1.13.11.1). Catalysed by catechol 1,2-dioxygenase: catA.
* 3-Fluoro-cis,cis-muconate <=> 4-Fluoromuconolactone (R08116, EC 5.5.1.1). Catalysed by muconate cycloisomerase: JJJ10_14665.
* 4-Fluoromuconolactone => 2-Maleylacetate. 4-Fluoromuconolactone + H2O <=> 2-Maleylacetate + Hydrofluoric acid (R08121, EC 3.1.1.45). Catalysed by carboxymethylenebutenolidase: JJJ10_26535.
* 3-Fluorobenzoate => 3-Fluorocyclohexadiene-cis,cis-1,2-diol-1-carboxylate. 3-Fluorobenzoate + NADH + Oxygen + H+ <=> 3-Fluorocyclohexadiene-cis,cis-1,2-diol-1-carboxylate + NAD+ (R08108, EC 1.14.12.10). Catalysed by benzoate/toluate 1,2-dioxygenase subunit alpha: JJJ10_14650; benzoate/toluate 1,2-dioxygenase subunit beta: benB; benzoate/toluate 1,2-dioxygenase reductase component: JJJ10_14640.
* 3-Fluorocyclohexadiene-cis,cis-1,2-diol-1-carboxylate => 3-Fluorocatechol. 3-Fluorocyclohexadiene-cis,cis-1,2-diol-1-carboxylate + NAD+ <=> 3-Fluorocatechol + NADH + CO2 + H+ (R08111, EC 1.3.1.25). Catalysed by dihydroxycyclohexadiene carboxylate dehydrogenase: JJJ10_14635.
* 3-Fluorobenzoate => 5-Fluorocyclohexadiene-cis,cis-1,2-diol-1-carboxylate. 3-Fluorobenzoate + NADH + H+ + Oxygen <=> 5-Fluorocyclohexadiene-cis,cis-1,2-diol-1-carboxylate + NAD+ (R08109, EC 1.14.12.10). Catalysed by benzoate/toluate 1,2-dioxygenase subunit alpha: JJJ10_14650; benzoate/toluate 1,2-dioxygenase subunit beta: benB; benzoate/toluate 1,2-dioxygenase reductase component: JJJ10_14640.
* 5-Fluorocyclohexadiene-cis,cis-1,2-diol-1-carboxylate => 4-Fluorocatechol. 5-Fluorocyclohexadiene-cis,cis-1,2-diol-1-carboxylate + NAD+ <=> 4-Fluorocatechol + NADH + CO2 + H+ (R08112, EC 1.3.1.25). Catalysed by dihydroxycyclohexadiene carboxylate dehydrogenase: JJJ10_14635.
* 4-Fluorobenzoate => 4-Fluorocyclohexadiene-cis,cis-1,2-diol-1-carboxylate. 4-Fluorobenzoate + NADH + H+ + Oxygen <=> 4-Fluorocyclohexadiene-cis,cis-1,2-diol-1-carboxylate + NAD+ (R08110, EC 1.14.12.10). Catalysed by benzoate/toluate 1,2-dioxygenase subunit alpha: JJJ10_14650; benzoate/toluate 1,2-dioxygenase subunit beta: benB; benzoate/toluate 1,2-dioxygenase reductase component: JJJ10_14640.
* 4-Fluorocyclohexadiene-cis,cis-1,2-diol-1-carboxylate => 4-Fluorocatechol. 4-Fluorocyclohexadiene-cis,cis-1,2-diol-1-carboxylate + NAD+ <=> 4-Fluorocatechol + NADH + CO2 + H+ (R08113, EC 1.3.1.25). Catalysed by dihydroxycyclohexadiene carboxylate dehydrogenase: JJJ10_14635.
